L-isoleucine biosynthesis in Propioniciclava sinopodophylli

Class: Amino-acid biosynthesis. Proteins placed by automatic annotation (unreviewed entries).

Sub-pathway: 2-oxobutanoate from L-threonine
Step 1 of 1: threonine ammonia-lyase (EC 4.3.1.19). Genes: ilvA (ET989_03750, A0A4Q9KH72)
  L-threonine = 2-oxobutanoate + NH4(+) [RHEA:22108]

Sub-pathway: 2-oxobutanoate from pyruvate
Step 1 of 3: (R)-citramalate synthase (EC 2.3.3.21). Genes: ET989_14170 (A0A4Q9KB14)
  pyruvate + acetyl-CoA + H2O = (3R)-citramalate + CoA + H(+) [RHEA:19045]

Sub-pathway: L-isoleucine from 2-oxobutanoate
Step 1 of 4: acetolactate synthase (EC 2.2.1.6). Genes: ET989_14115 (A0A4Q9KAN5), ilvN (ET989_14120, A0A4Q9KAZ8)
  2 pyruvate + H(+) = (2S)-2-acetolactate + CO2 [RHEA:25249]
Step 2 of 4: ketol-acid reductoisomerase (NADP(+)) (EC 1.1.1.86); ketol-acid reductoisomerase [NAD(P)(+)] (EC 1.1.1.383). Genes: ilvC (ET989_14125, A0A4Q9KBF6)
  (2R)-2,3-dihydroxy-3-methylbutanoate + NADP(+) = (2S)-2-acetolactate + NADPH + H(+) [RHEA:22068]
  (2R,3R)-2,3-dihydroxy-3-methylpentanoate + NADP(+) = (S)-2-ethyl-2-hydroxy-3-oxobutanoate + NADPH + H(+) [RHEA:13493]
Step 3 of 4: dihydroxy-acid dehydratase (EC 4.2.1.9). Genes: ilvD (ET989_11310, A0A4Q9KDL0)
  (2R)-2,3-dihydroxy-3-methylbutanoate = 3-methyl-2-oxobutanoate + H2O [RHEA:24809]
  (2R,3R)-2,3-dihydroxy-3-methylpentanoate = (S)-3-methyl-2-oxopentanoate + H2O [RHEA:27694]
Step 4 of 4: branched-chain-amino-acid transaminase (EC 2.6.1.42). Genes: ET989_14145 (A0A4Q9KCK4)
  L-valine + 2-oxoglutarate = 3-methyl-2-oxobutanoate + L-glutamate [RHEA:24813]
  L-leucine + 2-oxoglutarate = 4-methyl-2-oxopentanoate + L-glutamate [RHEA:18321]
  L-isoleucine + 2-oxoglutarate = (S)-3-methyl-2-oxopentanoate + L-glutamate [RHEA:24801]
